Protein homeostasis > ubiquitin-proteasome system > membrane-associated protein degradation > lipid droplet-associated protein degradation (LDAD) > substrate-to-CDC48 bridging factor (PUX10)
Glycine max, MapMan bin assignment (PLAZA 5.0)

Identifier: 19.2.4.4.1
Parent bin: Protein homeostasis > ubiquitin-proteasome system > membrane-associated protein degradation > lipid droplet-associated protein degradation (LDAD)

Genes assigned to this bin (2):
- LOC100784230 (plant UBX domain-containing protein 10)
- LOC100812325 (plant UBX domain-containing protein 10)
